MapMan bin: Photosynthesis > photophosphorylation > chlororespiration > NADH dehydrogenase-like (NDH) complex > electron donor-binding subcomplex E
Species: Trochodendron aralioides
Database: MapMan bin assignment (PLAZA 5.0)
Identifier: 1.1.8.1.5
Parent bin: Photosynthesis > photophosphorylation > chlororespiration > NADH dehydrogenase-like (NDH) complex
Child terms with annotated genes: Photosynthesis > photophosphorylation > chlororespiration > NADH dehydrogenase-like (NDH) complex > electron donor-binding subcomplex E > component NdhS (1); Photosynthesis > photophosphorylation > chlororespiration > NADH dehydrogenase-like (NDH) complex > electron donor-binding subcomplex E > component NdhT (1); Photosynthesis > photophosphorylation > chlororespiration > NADH dehydrogenase-like (NDH) complex > electron donor-binding subcomplex E > component NdhU (1); Photosynthesis > photophosphorylation > chlororespiration > NADH dehydrogenase-like (NDH) complex > electron donor-binding subcomplex E > component NdhV (1)

Photosynthesis > photophosphorylation > chlororespiration > NADH dehydrogenase-like (NDH) complex > electron donor-binding subcomplex E > component NdhS (1):
- TAR633G0540

Photosynthesis > photophosphorylation > chlororespiration > NADH dehydrogenase-like (NDH) complex > electron donor-binding subcomplex E > component NdhT (1):
- TAR381G1326

Photosynthesis > photophosphorylation > chlororespiration > NADH dehydrogenase-like (NDH) complex > electron donor-binding subcomplex E > component NdhU (1):
- TAR383G1008

Photosynthesis > photophosphorylation > chlororespiration > NADH dehydrogenase-like (NDH) complex > electron donor-binding subcomplex E > component NdhV (1):
- TAR626G0971
